Pathway: One carbon pool by folate - Huiozyma naganishii
KEGG pathway kng00670
Organism: Huiozyma naganishii (Eukaryotes > Fungi > Ascomycetes > Saccharomycetes)
Projected from a reference pathway through KEGG orthologs, so not all of it need apply to this organism.
Class: Metabolism > Metabolism of cofactors and vitamins

[C1-unit interconversion, eukaryotes (module M00141, complete in this genome)]
(1) Tetrahydrofolate <=> 5,10-Methylenetetrahydrofolate. 5,10-Methylenetetrahydrofolate + Glycine + H2O <=> Tetrahydrofolate + L-Serine (R00945, EC 2.1.2.1). Catalysed by glycine hydroxymethyltransferase: KNAG0C01850 (KNAG_0C01850), KNAG0E03250 (KNAG_0E03250).
(2) 5,10-Methylenetetrahydrofolate <=> 5,10-Methenyltetrahydrofolate. 5,10-Methylenetetrahydrofolate + NADP+ <=> 5,10-Methenyltetrahydrofolate + NADPH (R01220, EC 1.5.1.5). Catalysed by methylenetetrahydrofolate dehydrogenase (NADP+) / methenyltetrahydrofolate cyclohydrolase / formyltetrahydrofolate synthetase: KNAG0G00770 (KNAG_0G00770), KNAG0J02370 (KNAG_0J02370). Alternatively: 5,10-Methylenetetrahydrofolate + NAD+ <=> 5,10-Methenyltetrahydrofolate + NADH (R01218, EC 1.5.1.15). Catalysed by methylenetetrahydrofolate dehydrogenase (NAD+): KNAG0C06490 (KNAG_0C06490).
(3) 5,10-Methenyltetrahydrofolate <=> 10-Formyltetrahydrofolate. 5,10-Methenyltetrahydrofolate + H2O <=> 10-Formyltetrahydrofolate + H+ (R01655, EC 3.5.4.9). Catalysed by methylenetetrahydrofolate dehydrogenase (NADP+) / methenyltetrahydrofolate cyclohydrolase / formyltetrahydrofolate synthetase: KNAG0G00770, KNAG0J02370.
(4) 10-Formyltetrahydrofolate <=> Tetrahydrofolate. Tetrahydrofolate + Formate + ATP <=> ADP + Orthophosphate + 10-Formyltetrahydrofolate (R00943, EC 6.3.4.3). Catalysed by methylenetetrahydrofolate dehydrogenase (NADP+) / methenyltetrahydrofolate cyclohydrolase / formyltetrahydrofolate synthetase: KNAG0G00770, KNAG0J02370.

[Cysteine biosynthesis, homocysteine + serine => cysteine (module M00338, complete in this genome)]
(1) L-Serine + L-Homocysteine => L-Cystathionine. L-Serine + L-Homocysteine <=> L-Cystathionine + H2O (R01290, EC 4.2.1.22). Catalysed by cystathionine beta-synthase: KNAG0J02670 (KNAG_0J02670).
(2) L-Cystathionine => L-Cysteine. L-Cystathionine + H2O <=> L-Cysteine + Ammonia + 2-Oxobutanoate (R01001, EC 4.4.1.1). Catalysed by cystathionine gamma-lyase: KNAG0D04740 (KNAG_0D04740).

[Methionine degradation (module M00035, partly present)]
(1) L-Methionine => S-Adenosyl-L-methionine. Orthophosphate + Diphosphate + S-Adenosyl-L-methionine <=> ATP + L-Methionine + H2O (R00177, EC 2.5.1.6). Catalysed by S-adenosylmethionine synthetase: KNAG0C00630 (KNAG_0C00630).
(2) S-Adenosyl-L-methionine => S-Adenosyl-L-homocysteine. Reaction R04858. No gene is listed for this step.
(3) S-Adenosyl-L-homocysteine => L-Homocysteine. S-Adenosyl-L-homocysteine + H2O <=> Adenosine + L-Homocysteine (R00192, EC 3.13.2.1). Catalysed by adenosylhomocysteinase: KNAG0D02860 (KNAG_0D02860).
(4) L-Serine + L-Homocysteine => L-Cystathionine. Reaction R01290 (KNAG0J02670), as in step 1 of module M00338.

[Further reactions]
Tetrahydrofolate <=> 5,10-Methylenetetrahydrofolate. [Protein]-S8-aminomethyldihydrolipoyllysine + Tetrahydrofolate <=> Dihydrolipoylprotein + 5,10-Methylenetetrahydrofolate + Ammonia (R04125, EC 2.1.2.10). Catalysed by glycine cleavage system T protein (aminomethyltransferase): KNAG0H01390 (KNAG_0H01390).
5,10-Methylenetetrahydrofolate => 5-Methyltetrahydrofolate. 5-Methyltetrahydrofolate + NADP+ <=> 5,10-Methylenetetrahydrofolate + NADPH + H+ (R01224, EC 1.5.1.53). Catalysed by methylenetetrahydrofolate reductase (NADPH): KNAG0A02370 (KNAG_0A02370), KNAG0F02500 (KNAG_0F02500).
5,10-Methylenetetrahydrofolate <=> Dihydrofolate. dUMP + 5,10-Methylenetetrahydrofolate <=> Dihydrofolate + dTMP (R02101, EC 2.1.1.45). Catalysed by thymidylate synthase: KNAG0C06470 (KNAG_0C06470).
Dihydrofolate <=> Tetrahydrofolate. Tetrahydrofolate + NAD+ <=> Dihydrofolate + NADH + H+ (R00936, EC 1.5.1.3). Catalysed by dihydrofolate reductase: KNAG0A03010 (KNAG_0A03010).
Dihydrofolate <=> Tetrahydrofolate. Tetrahydrofolate + NADP+ <=> Dihydrofolate + NADPH + H+ (R00939, EC 1.5.1.3). Catalysed by dihydrofolate reductase: KNAG0A03010.
5,10-Methenyltetrahydrofolate => Folinic acid. Folinic acid <=> 5,10-Methenyltetrahydrofolate + H2O (R02300, EC 2.1.2.10). Catalysed by glycine cleavage system T protein (aminomethyltransferase): KNAG0H01390.
Folinic acid => 5,10-Methenyltetrahydrofolate. ATP + Folinic acid + H+ <=> ADP + Orthophosphate + 5,10-Methenyltetrahydrofolate (R02301, EC 6.3.3.2). Catalysed by 5-formyltetrahydrofolate cyclo-ligase: KNAG0M00150 (KNAG_0M00150).
5,10-Methenyltetrahydrofolate => Tetrahydrofolate. 5'-Phosphoribosylglycinamide + 5,10-Methenyltetrahydrofolate + H2O <=> 5'-Phosphoribosyl-N-formylglycinamide + Tetrahydrofolate (R04326, EC 2.1.2.2). Catalysed by phosphoribosylglycinamide formyltransferase: KNAG0C04480 (KNAG_0C04480).
10-Formyltetrahydrofolate <=> Tetrahydrofolate. 10-Formyltetrahydrofolate + 5'-Phosphoribosylglycinamide <=> Tetrahydrofolate + 5'-Phosphoribosyl-N-formylglycinamide (R04325, EC 2.1.2.2). Catalysed by phosphoribosylglycinamide formyltransferase: KNAG0C04480.
10-Formyltetrahydrofolate <=> Tetrahydrofolate. 10-Formyltetrahydrofolate + 1-(5'-Phosphoribosyl)-5-amino-4-imidazolecarboxamide <=> Tetrahydrofolate + 1-(5'-Phosphoribosyl)-5-formamido-4-imidazolecarboxamide (R04560, EC 2.1.2.3). Catalysed by phosphoribosylaminoimidazolecarboxamide formyltransferase / IMP cyclohydrolase: KNAG0A06070 (KNAG_0A06070), KNAG0E02270 (KNAG_0E02270).
L-Homocysteine => L-Methionine. S-Methyl-L-methionine + L-Homocysteine <=> 2 L-Methionine (R11063, EC 2.1.1.10). Catalysed by homocysteine S-methyltransferase: KNAG0B06970 (KNAG_0B06970).
Folate => Tetrahydrofolate. Tetrahydrofolate + 2 NAD+ <=> Folate + 2 NADH + 2 H+ (R00937, EC 1.5.1.3). Catalysed by dihydrofolate reductase: KNAG0A03010.
Folate => Tetrahydrofolate. Tetrahydrofolate + 2 NADP+ <=> Folate + 2 NADPH + 2 H+ (R00940, EC 1.5.1.3). Catalysed by dihydrofolate reductase: KNAG0A03010.
Folate <=> Dihydrofolate. Dihydrofolate + NAD+ <=> Folate + NADH + H+ (R02235, EC 1.5.1.3). Catalysed by dihydrofolate reductase: KNAG0A03010.
Folate <=> Dihydrofolate. Dihydrofolate + NADP+ <=> Folate + NADPH + H+ (R02236, EC 1.5.1.3). Catalysed by dihydrofolate reductase: KNAG0A03010.

[Other genes on the map]
KNAG0F01650 (KNAG_0F01650): hypothetical protein [K00281; EC 1.4.4.2]
KNAG0L00360 (KNAG_0L00360): hypothetical protein [K00382; EC 1.8.1.4]
KNAG0D05050 (KNAG_0D05050): hypothetical protein [K02437]

[Modules complete in this genome]
C1-unit interconversion, eukaryotes (M00141)
Cysteine biosynthesis, homocysteine + serine => cysteine (M00338)
Glycine cleavage system (M00621)
